A KEGG organism pathway
Organism: Sphingomonas hankookensis (Prokaryotes > Bacteria > Alphaproteobacteria > Sphingomonas)
Derived from the reference map by orthology, which does not show that the pathway is active here.

## Reaction sequence 1 (genes listed for only part of it)
1) L-Aspartate => 4-Phospho-L-aspartate. ATP + L-Aspartate <=> ADP + 4-Phospho-L-aspartate (R00480, EC 2.7.2.4). Catalysed by aspartate kinase: PPZ50_02190.
2) 4-Phospho-L-aspartate => L-Aspartate 4-semialdehyde. L-Aspartate 4-semialdehyde + Orthophosphate + NADP+ <=> 4-Phospho-L-aspartate + NADPH + H+ (R02291, EC 1.2.1.11). Catalysed by aspartate-semialdehyde dehydrogenase: PPZ50_12960.
3) L-Aspartate 4-semialdehyde => (2S,4S)-4-Hydroxy-2,3,4,5-tetrahydrodipicolinate. L-Aspartate 4-semialdehyde + Pyruvate <=> (2S,4S)-4-Hydroxy-2,3,4,5-tetrahydrodipicolinate + H2O (R10147, EC 4.3.3.7). Catalysed by 4-hydroxy-tetrahydrodipicolinate synthase: dapA (PPZ50_14330).
4) (2S,4S)-4-Hydroxy-2,3,4,5-tetrahydrodipicolinate => 2,3,4,5-Tetrahydrodipicolinate. 2,3,4,5-Tetrahydrodipicolinate + NAD+ + H2O <=> (2S,4S)-4-Hydroxy-2,3,4,5-tetrahydrodipicolinate + NADH + H+ (R04198, EC 1.17.1.8). Catalysed by 4-hydroxy-tetrahydrodipicolinate reductase: dapB (PPZ50_00070). Alternatively: 2,3,4,5-Tetrahydrodipicolinate + NADP+ + H2O <=> (2S,4S)-4-Hydroxy-2,3,4,5-tetrahydrodipicolinate + NADPH + H+ (R04199, EC 1.17.1.8). Catalysed by 4-hydroxy-tetrahydrodipicolinate reductase: dapB.
5) 2,3,4,5-Tetrahydrodipicolinate => N-Succinyl-2-L-amino-6-oxoheptanedioate. Succinyl-CoA + 2,3,4,5-Tetrahydrodipicolinate + H2O <=> CoA + N-Succinyl-2-L-amino-6-oxoheptanedioate (R04365, EC 2.3.1.117). Catalysed by 2,3,4,5-tetrahydropyridine-2,6-dicarboxylate N-succinyltransferase: dapD (PPZ50_01780).
6) N-Succinyl-2-L-amino-6-oxoheptanedioate <=> N-Succinyl-LL-2,6-diaminoheptanedioate. N-Succinyl-LL-2,6-diaminoheptanedioate + 2-Oxoglutarate <=> N-Succinyl-2-L-amino-6-oxoheptanedioate + L-Glutamate (R04475, EC 2.6.1.17). Catalysed by acetylornithine/N-succinyldiaminopimelate aminotransferase: PPZ50_12570, PPZ50_00395.
7) N-Succinyl-LL-2,6-diaminoheptanedioate => LL-2,6-Diaminoheptanedioate. N-Succinyl-LL-2,6-diaminoheptanedioate + H2O <=> Succinate + LL-2,6-Diaminoheptanedioate (R02734, EC 3.5.1.18). Catalysed by succinyl-diaminopimelate desuccinylase: dapE (PPZ50_16675).
8) LL-2,6-Diaminoheptanedioate <=> meso-2,6-Diaminoheptanedioate. Reaction R02735. No gene is listed for this step.
9) meso-2,6-Diaminoheptanedioate => L-Lysine. meso-2,6-Diaminoheptanedioate <=> L-Lysine + CO2 (R00451, EC 4.1.1.20). Catalysed by diaminopimelate decarboxylase: PPZ50_10080, lysA (PPZ50_05250).

## Further reactions
meso-2,6-Diaminoheptanedioate => UDP-N-acetylmuramoyl-L-alanyl-gamma-D-glutamyl-meso-2,6-diaminopimelate. ATP + UDP-N-acetylmuramoyl-L-alanyl-D-glutamate + meso-2,6-Diaminoheptanedioate <=> ADP + Orthophosphate + UDP-N-acetylmuramoyl-L-alanyl-gamma-D-glutamyl-meso-2,6-diaminopimelate (R02788, EC 6.3.2.13). Catalysed by UDP-N-acetylmuramoyl-L-alanyl-D-glutamate--2,6-diaminopimelate ligase: PPZ50_08750.
UDP-N-acetylmuramoyl-L-alanyl-gamma-D-glutamyl-meso-2,6-diaminopimelate => UDP-N-acetylmuramoyl-L-alanyl-D-glutamyl-6-carboxy-L-lysyl-D-alanyl-D-alanine. ATP + UDP-N-acetylmuramoyl-L-alanyl-gamma-D-glutamyl-meso-2,6-diaminopimelate + D-Alanyl-D-alanine <=> ADP + Orthophosphate + UDP-N-acetylmuramoyl-L-alanyl-D-glutamyl-6-carboxy-L-lysyl-D-alanyl-D-alanine (R04617, EC 6.3.2.10). Catalysed by UDP-N-acetylmuramoyl-tripeptide--D-alanyl-D-alanine ligase: PPZ50_08755.
L-Homoserine <=> L-Aspartate 4-semialdehyde. L-Homoserine + NAD+ <=> L-Aspartate 4-semialdehyde + NADH + H+ (R01773, EC 1.1.1.3). Catalysed by homoserine dehydrogenase: PPZ50_01555.
L-Homoserine <=> L-Aspartate 4-semialdehyde. L-Homoserine + NADP+ <=> L-Aspartate 4-semialdehyde + NADPH + H+ (R01775, EC 1.1.1.3). Catalysed by homoserine dehydrogenase: PPZ50_01555.

This pathway is Lysine biosynthesis - Sphingomonas hankookensis.
KEGG pathway shan00300
Class: Metabolism > Amino acid metabolism
